Organism: Clostridium sartagoforme AAU1. Proteins placed by automatic annotation (unreviewed entries).

Sub-pathway: nicotinate D-ribonucleotide from nicotinate
Step 1 of 1: nicotinate phosphoribosyltransferase (EC 6.3.4.21). Genes: A500_03681 (R9CEA9)
  5-phospho-alpha-D-ribose 1-diphosphate + nicotinate + ATP + H2O = nicotinate beta-D-ribonucleotide + ADP + phosphate + diphosphate [RHEA:36163]

Sub-pathway: deamido-NAD(+) from nicotinate D-ribonucleotide
Step 1 of 1: nicotinate-nucleotide adenylyltransferase (EC 2.7.7.18). Genes: nadD (A500_13356, R9C0F7)
  nicotinate beta-D-ribonucleotide + ATP + H(+) = deamido-NAD(+) + diphosphate [RHEA:22860]

Sub-pathway: NAD(+) from deamido-NAD(+) (L-Gln route)
Step 1 of 1: NAD(+) synthase (glutamine-hydrolyzing) (EC 6.3.5.1). Genes: nadE (A500_08286, R9CAS3)
  deamido-NAD(+) + L-glutamine + ATP + H2O = L-glutamate + AMP + diphosphate + NAD(+) + H(+) [RHEA:24384]

Pathway: NAD(+) biosynthesis (cofactor biosynthesis) in Clostridium sartagoforme AAU1.
